Glycerolipid metabolism - Streptomyces ficellus
KEGG pathway sfic00561
Organism: Streptomyces ficellus (Prokaryotes > Bacteria > Actinomycetota > Streptomyces)
The steps and any description are KEGG's general ones. This genome's genes are matched to them by orthology.
Class: Metabolism > Lipid metabolism

Reactions
  1-Acyl-sn-glycerol 3-phosphate => Phosphatidate. Phosphatidate + CoA <=> 1-Acyl-sn-glycerol 3-phosphate + Acyl-CoA (R02241, EC 2.3.1.51). Catalysed by 1-acyl-sn-glycerol-3-phosphate acyltransferase: EIZ62_24500, EIZ62_26320, EIZ62_27380, EIZ62_28890.
  1,2-Diacyl-sn-glycerol => Triacylglycerol. Triacylglycerol + CoA <=> 1,2-Diacyl-sn-glycerol + Acyl-CoA (R02251, EC 2.3.1.20). Catalysed by wax synthase / diacylglycerol O-acyltransferase: EIZ62_03460.
  sn-Glycerol 3-phosphate => Glycerol. sn-Glycerol 3-phosphate + H2O <=> Glycerol + Orthophosphate (R00841, EC 3.1.3.21). Catalysed by glycerol-1-phosphatase: EIZ62_26170.
  Glycerol => sn-Glycerol 3-phosphate. ATP + Glycerol <=> ADP + sn-Glycerol 3-phosphate (R00847, EC 2.7.1.30). Catalysed by glycerol kinase: glpK (EIZ62_26945).
  Glycerone => Glycerone phosphate. Phosphoenolpyruvate + Glycerone <=> Pyruvate + Glycerone phosphate (R01012, EC 2.7.1.121). Catalysed by phosphoenolpyruvate---glycerone phosphotransferase subunit DhaK: dhaK (EIZ62_30830); phosphoenolpyruvate---glycerone phosphotransferase subunit DhaL: dhaL (EIZ62_30825); phosphoenolpyruvate---glycerone phosphotransferase subunit DhaM: EIZ62_30820.
  D-Glyceraldehyde <=> D-Glycerate. D-Glyceraldehyde + NAD+ + H2O <=> D-Glycerate + NADH + H+ (R01752, EC 1.2.1.3). Catalysed by aldehyde dehydrogenase (NAD+): EIZ62_11995, EIZ62_14295, EIZ62_23460, EIZ62_26650.
  D-Glycerate => 2-Phospho-D-glycerate. D-Glycerate + ATP <=> 2-Phospho-D-glycerate + ADP (R08572, EC 2.7.1.165). Catalysed by glycerate 2-kinase: EIZ62_05500.
